# External stimuli response > toxic compounds > arsenic > arsenate reductase (HAC)

Organism: Avicennia marina
Source: MapMan bin assignment (PLAZA 5.0)

Genes assigned to this bin (4):
MSTRG.15579 MSTRG.15587 MSTRG.2721 MSTRG.3614

Identifier: 26.7.2.2
Parent bin: External stimuli response > toxic compounds > arsenic
